# Glycolysis / Gluconeogenesis - Helicobacter mustelae
KEGG pathway hms00010
Organism: Helicobacter mustelae (Prokaryotes > Bacteria > Campylobacterota > Helicobacter)
The steps and any description are KEGG's general ones. This genome's genes are matched to them by orthology.
Class: Metabolism > Carbohydrate metabolism

[Glycolysis (Embden-Meyerhof pathway), glucose => pyruvate (module M00001, partly present)]
1. alpha-D-Glucose => alpha-D-Glucose 6-phosphate. ATP + alpha-D-Glucose <=> ADP + alpha-D-Glucose 6-phosphate (R01786, EC 2.7.1.2). Catalysed by glucokinase: glk (HMU04980).
2. alpha-D-Glucose 6-phosphate <=> D-Fructose 6-phosphate (R13199, EC 5.3.1.9). Catalysed by glucose-6-phosphate isomerase: pgi1 (HMU04990).
3. D-Fructose 6-phosphate => D-Fructose 1,6-bisphosphate. Reaction R00756 or R05805. No gene is listed for this step.
4. D-Fructose 1,6-bisphosphate <=> Glycerone phosphate + D-Glyceraldehyde 3-phosphate (R01068, EC 4.1.2.13). Catalysed by fructose-bisphosphate aldolase, class II: fba (HMU10110).
5. Glycerone phosphate <=> D-Glyceraldehyde 3-phosphate. D-Glyceraldehyde 3-phosphate <=> Glycerone phosphate (R01015, EC 5.3.1.1). Catalysed by triosephosphate isomerase (TIM): tpiA (HMU13360).
6. D-Glyceraldehyde 3-phosphate <=> 3-Phospho-D-glyceroyl phosphate. D-Glyceraldehyde 3-phosphate + Orthophosphate + NAD+ <=> 3-Phospho-D-glyceroyl phosphate + NADH + H+ (R01061, EC 1.2.1.12). Catalysed by glyceraldehyde 3-phosphate dehydrogenase (phosphorylating): gapA (HMU07370), gap (HMU13650).
7. 3-Phospho-D-glyceroyl phosphate <=> 3-Phospho-D-glycerate. ATP + 3-Phospho-D-glycerate <=> ADP + 3-Phospho-D-glyceroyl phosphate (R01512, EC 2.7.2.3). Catalysed by phosphoglycerate kinase: pgk (HMU07360).
8. 3-Phospho-D-glycerate <=> 2-Phospho-D-glycerate. 2-Phospho-D-glycerate <=> 3-Phospho-D-glycerate (R01518, EC 5.4.2.12). Catalysed by 2,3-bisphosphoglycerate-independent phosphoglycerate mutase: pgm (HMU07600).
9. 2-Phospho-D-glycerate <=> Phosphoenolpyruvate. 2-Phospho-D-glycerate <=> Phosphoenolpyruvate + H2O (R00658, EC 4.2.1.11). Catalysed by enolase 1/2/3: eno (HMU01860).
10. Phosphoenolpyruvate => Pyruvate. Reaction R00200. No gene is listed for this step.

[Further reactions]
* D-Fructose 1,6-bisphosphate => D-Fructose 6-phosphate. D-Fructose 1,6-bisphosphate + H2O <=> D-Fructose 6-phosphate + Orthophosphate (R00762, EC 3.1.3.11). Catalysed by fructose-1,6-bisphosphatase I: fbp (HMU00290).
* Pyruvate <=> Acetyl-CoA. 2 Reduced ferredoxin + Acetyl-CoA + CO2 + 2 H+ <=> 2 Oxidized ferredoxin + Pyruvate + CoA (R01196, EC 1.2.7.1, 1.2.7.11). Catalysed by pyruvate ferredoxin oxidoreductase alpha subunit: HMU05420; pyruvate ferredoxin oxidoreductase beta subunit: HMU05430; pyruvate ferredoxin oxidoreductase delta subunit: HMU05410; pyruvate ferredoxin oxidoreductase gamma subunit: HMU05400; 2-oxoglutarate/2-oxoacid ferredoxin oxidoreductase subunit alpha: oorA (HMU04740); 2-oxoglutarate/2-oxoacid ferredoxin oxidoreductase subunit beta: oorB (HMU04730).
* beta-D-Glucose => beta-D-Glucose 6-phosphate. ATP + beta-D-Glucose <=> ADP + beta-D-Glucose 6-phosphate (R01600, EC 2.7.1.2). Catalysed by glucokinase: glk.
* alpha-D-Glucose 6-phosphate <=> beta-D-Glucose 6-phosphate (R02739, EC 5.3.1.9). Catalysed by glucose-6-phosphate isomerase: pgi1.
* alpha-D-Glucose 6-phosphate <=> beta-D-Fructose 6-phosphate (R02740, EC 5.3.1.9). Catalysed by glucose-6-phosphate isomerase: pgi1.
* Pyruvate <=> Phosphoenolpyruvate. ATP + Pyruvate + H2O <=> AMP + Phosphoenolpyruvate + Orthophosphate (R00199, EC 2.7.9.2). Catalysed by pyruvate, water dikinase: ppsA (HMU07970).
* Ethanol <=> Acetaldehyde. Ethanol + NADP+ <=> Acetaldehyde + NADPH + H+ (R00746, EC 1.1.1.2). Catalysed by alcohol dehydrogenase (NADP+): HMU12600.
* D-Glucose 1-phosphate <=> alpha-D-Glucose 6-phosphate (R00959, EC 5.4.2.2). Catalysed by phosphomannomutase / phosphoglucomutase: HMU13960.

[Modules complete in this genome]
* Pyruvate oxidation, pyruvate => acetyl-CoA (M00307)
